Phospholipid metabolism in Prochlorococcus marinus str. MIT 9303

Class: Lipid metabolism. Proteins placed by automatic annotation (unreviewed entries).

Member: acyl phosphate:glycerol-3-phosphate acyltransferase (EC 2.3.1.275). Genes: plsY (P9303_05631, A2C755)
  an acyl phosphate + sn-glycerol 3-phosphate = a 1-acyl-sn-glycero-3-phosphate + phosphate [RHEA:34075]
Member: phosphate acyltransferase (EC 2.3.1.274). Genes: plsX (P9303_26541, A2CD24)
  a fatty acyl-[ACP] + phosphate = an acyl phosphate + holo-[ACP] [RHEA:42292]
